# Glycine, serine and threonine metabolism - Methanocella paludicola
KEGG pathway mpd00260
Organism: Methanocella paludicola (Prokaryotes > Archaea > Methanobacteriota > Methanocella)
The steps and any description are KEGG's general ones. This genome's genes are matched to them by orthology.
Class: Metabolism > Amino acid metabolism

## Threonine biosynthesis, aspartate => homoserine => threonine (module M00018, complete in this genome)
Step 1: L-Aspartate => 4-Phospho-L-aspartate. ATP + L-Aspartate <=> ADP + 4-Phospho-L-aspartate (R00480, EC 2.7.2.4). Catalysed by aspartate kinase: MCP_2513.
Step 2: 4-Phospho-L-aspartate => L-Aspartate 4-semialdehyde. L-Aspartate 4-semialdehyde + Orthophosphate + NADP+ <=> 4-Phospho-L-aspartate + NADPH + H+ (R02291, EC 1.2.1.11). Catalysed by aspartate-semialdehyde dehydrogenase: asd (MCP_0223).
Step 3: L-Aspartate 4-semialdehyde <=> L-Homoserine. L-Homoserine + NAD+ <=> L-Aspartate 4-semialdehyde + NADH + H+ (R01773, EC 1.1.1.3). Catalysed by homoserine dehydrogenase: MCP_1713. Alternatively: L-Homoserine + NADP+ <=> L-Aspartate 4-semialdehyde + NADPH + H+ (R01775, EC 1.1.1.3). Catalysed by homoserine dehydrogenase: MCP_1713.
Step 4: L-Homoserine => O-Phospho-L-homoserine. ATP + L-Homoserine <=> ADP + O-Phospho-L-homoserine (R01771, EC 2.7.1.39). Catalysed by homoserine kinase: thrB (MCP_2449).
Step 5: O-Phospho-L-homoserine => L-Threonine. O-Phospho-L-homoserine + H2O <=> L-Threonine + Orthophosphate (R01466, EC 4.2.3.1). Catalysed by threonine synthase: MCP_0794, MCP_0979, thrC (MCP_1565).

## Serine biosynthesis, glycerate-3P => serine (module M00020, partly present)
Step 1: 3-Phospho-D-glycerate <=> 3-Phosphonooxypyruvate. 3-Phospho-D-glycerate + NAD+ <=> 3-Phosphonooxypyruvate + NADH + H+ (R01513, EC 1.1.1.95). Catalysed by D-3-phosphoglycerate dehydrogenase / 2-oxoglutarate reductase: serA (MCP_0395).
Step 2: 3-Phosphonooxypyruvate <=> O-Phospho-L-serine. Reaction R04173. No gene is listed for this step.
Step 3: O-Phospho-L-serine => L-Serine. O-Phospho-L-serine + H2O <=> L-Serine + Orthophosphate (R00582, EC 3.1.3.3). Catalysed by phosphoserine phosphatase: MCP_0293.

## Further reactions
* Glycine <=> L-Serine. 5,10-Methylenetetrahydrofolate + Glycine + H2O <=> Tetrahydrofolate + L-Serine (R00945, EC 2.1.2.1). Catalysed by glycine hydroxymethyltransferase: glyA (MCP_0294).
* Betaine aldehyde => Betaine. Betaine aldehyde + NAD+ + H2O <=> Betaine + NADH + 2 H+ (R02565, EC 1.2.1.8). Catalysed by betaine-aldehyde dehydrogenase: MCP_2360.
* Betaine aldehyde => Betaine. Betaine aldehyde + NADP+ + H2O <=> Betaine + NADPH + 2 H+ (R02566, EC 1.2.1.8). Catalysed by betaine-aldehyde dehydrogenase: MCP_2360.
* Dihydrolipoylprotein => Lipoylprotein. Dihydrolipoylprotein + NAD+ <=> Lipoylprotein + NADH + H+ (R03815, EC 1.8.1.4). Catalysed by dihydrolipoyl dehydrogenase: pdhD (MCP_1720).
* Glycine => N,N-Dimethylglycine. 2 S-Adenosyl-L-methionine + Glycine <=> 2 S-Adenosyl-L-homocysteine + N,N-Dimethylglycine (R10060, EC 2.1.1.156). Catalysed by glycine/sarcosine N-methyltransferase: MCP_2436.
* L-Serine <=> D-Serine (R00589, EC 5.1.1.10). Catalysed by amino-acid racemase: MCP_0433.
* L-Serine => L-Tryptophan. L-Serine + Indoleglycerol phosphate <=> L-Tryptophan + D-Glyceraldehyde 3-phosphate + H2O (R02722, EC 4.2.1.20). Catalysed by tryptophan synthase alpha chain: trpA (MCP_2907); tryptophan synthase beta chain: trpB (MCP_2908); tryptophan synthase beta chain: MCP_1975.
* D-Glycerate => 2-Phospho-D-glycerate. D-Glycerate + ATP <=> 2-Phospho-D-glycerate + ADP (R08572, EC 2.7.1.165). Catalysed by glycerate 2-kinase: MCP_1988.
* 2-Phospho-D-glycerate <=> 3-Phospho-D-glycerate (R01518, EC 5.4.2.12). Catalysed by 2,3-bisphosphoglycerate-independent phosphoglycerate mutase: apgM-3 (MCP_2448), apgM-1 (MCP_1263), apgM-2 (MCP_1945).

## Modules complete in this genome
* Threonine biosynthesis, aspartate => homoserine => threonine (M00018)
